Pseudomonas_veronii_1YdBTEX2_SEED_model (auz107/DS_Lab): Transport (part 1 of 2)
Organism: Pseudomonas veronii 1YdBTEX2
169 reactions and 276 genes.
The model file names no subsystems; reactions are grouped by the subsystem or pathway that their identifiers have in BiGG, VMH, KEGG or MetaCyc, so a group may be only a fragment of its pathway.

- H+ [extracellular_0] + D-Glucarate [extracellular_0] <=> H+ [cytosol_0] + D-Glucarate [cytosol_0]. glucarate transport in via proton symport (EC 2.A.3.1.-), encoded by kb|g.31903.CDS.1002.
- ATP [cytosol_0] + H2O [cytosol_0] + met-L-ala-L [extracellular_0] => H+ [cytosol_0] + Phosphate [cytosol_0] + ADP [cytosol_0] + met-L-ala-L [cytosol_0]. Dipeptide transport via ABC system (met-ala) (EC 3.A.1.5.-), encoded by (kb|g.31903.CDS.4229 or kb|g.31903.CDS.1365 or kb|g.31903.CDS.1911 or kb|g.31903.CDS.1189 or kb|g.31903.CDS.1617 or kb|g.31903.CDS.1034) or (kb|g.31903.CDS.952 or kb|g.31903.CDS.4452) or kb|g.31903.CDS.2537 or (kb|g.31903.CDS.2894 or kb|g.31903.CDS.2057).
- ATP [cytosol_0] + H2O [cytosol_0] + L-Valine [extracellular_0] => H+ [cytosol_0] + Phosphate [cytosol_0] + ADP [cytosol_0] + L-Valine [cytosol_0]. L-Valine-ABC transport (EC 3.6.3.22), encoded by kb|g.31903.CDS.5070 or (kb|g.31903.CDS.3805 or kb|g.31903.CDS.507 or kb|g.31903.CDS.5799) or (kb|g.31903.CDS.55 or kb|g.31903.CDS.2596 or kb|g.31903.CDS.5509 or kb|g.31903.CDS.3431 or kb|g.31903.CDS.3149) or (kb|g.31903.CDS.3135 or kb|g.31903.CDS.2232 or kb|g.31903.CDS.3761 or kb|g.31903.CDS.603 or kb|g.31903.CDS.5076) or (kb|g.31903.CDS.928 or kb|g.31903.CDS.3780 or kb|g.31903.CDS.5903).
- H+ [extracellular_0] + L-Valine [extracellular_0] <=> H+ [cytosol_0] + L-Valine [cytosol_0]. L-valine transport in via proton symport, encoded by kb|g.31903.CDS.2016.
- ATP [cytosol_0] + H2O [cytosol_0] + Ala-Leu [extracellular_0] => H+ [cytosol_0] + Phosphate [cytosol_0] + ADP [cytosol_0] + Ala-Leu [cytosol_0]. Dipeptide transport via ABC system (ala-leu) (EC 3.6.3.23, 3.A.1.5.-), encoded by (kb|g.31903.CDS.4229 or kb|g.31903.CDS.1365 or kb|g.31903.CDS.1911 or kb|g.31903.CDS.1189 or kb|g.31903.CDS.1617 or kb|g.31903.CDS.1034) or (kb|g.31903.CDS.952 or kb|g.31903.CDS.4452) or kb|g.31903.CDS.2537 or (kb|g.31903.CDS.2894 or kb|g.31903.CDS.2057).
- ATP [cytosol_0] + H2O [cytosol_0] + Thyminose [extracellular_0] => H+ [cytosol_0] + Phosphate [cytosol_0] + Thyminose [cytosol_0] + ADP [cytosol_0]. Deoxyribose transport via ABC system (EC 3.6.3.17), encoded by kb|g.31903.CDS.3338 and kb|g.31903.CDS.3785 and (kb|g.31903.CDS.1659 or kb|g.31903.CDS.3594 or kb|g.31903.CDS.3051) and kb|g.31903.CDS.3325.
- ATP [cytosol_0] + Gly-Cys [extracellular_0] + H2O [cytosol_0] => Gly-Cys [cytosol_0] + Phosphate [cytosol_0] + ADP [cytosol_0]. Gly-Cys ABC transporters (EC 3.A.1.5.-), encoded by (kb|g.31903.CDS.4229 or kb|g.31903.CDS.1365 or kb|g.31903.CDS.1911 or kb|g.31903.CDS.1189 or kb|g.31903.CDS.1617 or kb|g.31903.CDS.1034) or (kb|g.31903.CDS.952 or kb|g.31903.CDS.4452) or kb|g.31903.CDS.2537 or (kb|g.31903.CDS.2894 or kb|g.31903.CDS.2057).
- 2 H+ [extracellular_0] + NADP [cytosol_0] + NADH [cytosol_0] <=> 2 H+ [cytosol_0] + NAD [cytosol_0] + NADPH [cytosol_0]. NAD(P) transhydrogenase (EC 1.6.1.1), encoded by ((kb|g.31903.CDS.4071 or kb|g.31903.CDS.1693) and (kb|g.31903.CDS.4112 or kb|g.31903.CDS.1850 or kb|g.31903.CDS.1101 or kb|g.31903.CDS.4688)) or kb|g.31903.CDS.4546.
- ATP [cytosol_0] + H2O [cytosol_0] + L-methionine R-oxide [extracellular_0] => H+ [cytosol_0] + Phosphate [cytosol_0] + L-methionine R-oxide [cytosol_0] + ADP [cytosol_0]. L-methionine R-oxide transport via ABC system, encoded by (kb|g.31903.CDS.4428 or kb|g.31903.CDS.3956 or kb|g.31903.CDS.4387) and (kb|g.31903.CDS.4556 or kb|g.31903.CDS.4356) and unknown gene.
- H+ [extracellular_0] + Choline [extracellular_0] <=> H+ [cytosol_0] + Choline [cytosol_0]. choline transport via proton symport, encoded by kb|g.31903.CDS.4169 or kb|g.31903.CDS.647.
- H+ [extracellular_0] + L-Aspartate [extracellular_0] <=> H+ [cytosol_0] + L-Aspartate [cytosol_0]. Aspartate-H+ symport, encoded by kb|g.31903.CDS.4091.
- ATP [cytosol_0] + H2O [cytosol_0] + Vitamin B12 [extracellular_0] => H+ [cytosol_0] + Phosphate [cytosol_0] + Vitamin B12 [cytosol_0] + ADP [cytosol_0]. Vitamin ABC transport, encoded by unknown genes and kb|g.31903.CDS.5798.
- ATP [cytosol_0] + H2O [cytosol_0] + methanesulfonate [extracellular_0] => H+ [cytosol_0] + Phosphate [cytosol_0] + ADP [cytosol_0] + methanesulfonate [cytosol_0]. methanesulfonate transport via ABC system, encoded by (kb|g.31903.CDS.2525 or kb|g.31903.CDS.689) and kb|g.31903.CDS.914 and kb|g.31903.CDS.11.
- ATP [cytosol_0] + H2O [cytosol_0] + Phosphate [extracellular_0] <=> H+ [cytosol_0] + 2 Phosphate [cytosol_0] + ADP [cytosol_0]. Orthophosphate-ABC transport (EC 3.6.3.27, 3.A.1.7.-, 7.3.2.1), encoded by (kb|g.31903.CDS.3877 or kb|g.31903.CDS.5593) and (kb|g.31903.CDS.3177 or kb|g.31903.CDS.5179) and (kb|g.31903.CDS.5256 or kb|g.31903.CDS.3496) and (kb|g.31903.CDS.5186 or kb|g.31903.CDS.3026).
- ATP [cytosol_0] + H2O [cytosol_0] + Gly-Tyr [extracellular_0] => Phosphate [cytosol_0] + ADP [cytosol_0] + Gly-Tyr [cytosol_0]. Gly-Try ABC transporters (EC 3.A.1.5.-), encoded by (kb|g.31903.CDS.4229 or kb|g.31903.CDS.1365 or kb|g.31903.CDS.1911 or kb|g.31903.CDS.1189 or kb|g.31903.CDS.1617 or kb|g.31903.CDS.1034) or (kb|g.31903.CDS.952 or kb|g.31903.CDS.4452) or kb|g.31903.CDS.2537 or (kb|g.31903.CDS.2894 or kb|g.31903.CDS.2057).
- ATP [cytosol_0] + Sulfate [extracellular_0] + H2O [cytosol_0] => H+ [cytosol_0] + Sulfate [cytosol_0] + Phosphate [cytosol_0] + ADP [cytosol_0]. Sulfate-ABC transport (EC 3.6.3.25), encoded by (kb|g.31903.CDS.4024 and kb|g.31903.CDS.4840 and (kb|g.31903.CDS.5896 or kb|g.31903.CDS.4177) and kb|g.31903.CDS.4912) or kb|g.31903.CDS.3776.
- H+ [extracellular_0] + Sulfate [extracellular_0] <=> H+ [cytosol_0] + Sulfate [cytosol_0]. sulfate transport in via proton symport (EC 2.A.53.-.-), encoded by kb|g.31903.CDS.4151 or kb|g.31903.CDS.3323 or kb|g.31903.CDS.1138.
- 4.5 H+ [cytosol_0] + Ubiquinone-8 [cytosol_0] + NADH [cytosol_0] <=> 3.5 H+ [extracellular_0] + Ubiquinol-8 [cytosol_0] + NAD [cytosol_0]. NADH dehydrogenase (ubiquinone-8 & 3.5 protons) (EC 1.6.5.3), encoded by kb|g.31903.CDS.3239 and kb|g.31903.CDS.3362 and kb|g.31903.CDS.3060 and kb|g.31903.CDS.3137 and kb|g.31903.CDS.3915 and kb|g.31903.CDS.3740 and kb|g.31903.CDS.3645 and kb|g.31903.CDS.3246 and kb|g.31903.CDS.2979 and kb|g.31903.CDS.3531 and kb|g.31903.CDS.3113 and kb|g.31903.CDS.3327 and kb|g.31903.CDS.3162 and kb|g.31903.CDS.3327.
- H+ [extracellular_0] + Fumarate [extracellular_0] <=> H+ [cytosol_0] + Fumarate [cytosol_0]. fumarate transport in/out via proton symport (EC 2.A.56.-.-), encoded by kb|g.31903.CDS.2199 or (kb|g.31903.CDS.3402 or kb|g.31903.CDS.1536 or kb|g.31903.CDS.5165 or kb|g.31903.CDS.2744).
- ATP [cytosol_0] + H2O [cytosol_0] + Spermidine [extracellular_0] => H+ [cytosol_0] + Phosphate [cytosol_0] + Spermidine [cytosol_0] + ADP [cytosol_0]. Spermidine-ABC transport (EC 3.6.3.31), encoded by (kb|g.31903.CDS.1622 or kb|g.31903.CDS.600) and (kb|g.31903.CDS.674 or kb|g.31903.CDS.3234) and (kb|g.31903.CDS.451 or kb|g.31903.CDS.1036) and (kb|g.31903.CDS.3324 or kb|g.31903.CDS.450) and (kb|g.31903.CDS.3480 or kb|g.31903.CDS.142) and (kb|g.31903.CDS.3093 or kb|g.31903.CDS.351) and (kb|g.31903.CDS.1894 or kb|g.31903.CDS.242).
- Dulcose [extracellular_0] + Phosphoenolpyruvate [cytosol_0] <=> Pyruvate [cytosol_0] + Galactitol 1-phosphate [cytosol_0]. Galactitol transport via PEP:Pyr PTS, encoded by unknown genes and (kb|g.31903.CDS.1447 or kb|g.31903.CDS.1403 or kb|g.31903.CDS.1766) and unknown genes.
- D-Glucose [extracellular_0] + Phosphoenolpyruvate [cytosol_0] <=> Pyruvate [cytosol_0] + D-glucose-6-phosphate [cytosol_0]. Glucose-phosphotransferase (PTS) system, encoded by unknown genes and (kb|g.31903.CDS.1447 or kb|g.31903.CDS.1403 or kb|g.31903.CDS.1766) and (kb|g.31903.CDS.1447 or kb|g.31903.CDS.1766)) or unknown genes and (kb|g.31903.CDS.1447 or kb|g.31903.CDS.1766)).
- Phosphoenolpyruvate [cytosol_0] + D-Fructose [extracellular_0] <=> D-fructose-1-phosphate [cytosol_0] + Pyruvate [cytosol_0]. D-fructose transport via PEP:Pyr PTS, encoded by unknown gene and (kb|g.31903.CDS.1447 or kb|g.31903.CDS.1403 or kb|g.31903.CDS.1766) and kb|g.31903.CDS.1678 and kb|g.31903.CDS.1678 and unknown gene.
- Salicin [extracellular_0] + Phosphoenolpyruvate [cytosol_0] <=> Pyruvate [cytosol_0] + Salicin-6P [cytosol_0]. salicin transport via PEP:Pyr PTS, encoded by unknown genes and (kb|g.31903.CDS.1447 or kb|g.31903.CDS.1403 or kb|g.31903.CDS.1766) and unknown genes.
- D-Mannitol [extracellular_0] + Phosphoenolpyruvate [cytosol_0] <=> Pyruvate [cytosol_0] + D-mannitol-1-phosphate [cytosol_0]. mannitol transport via PEP:Pyr PTS, encoded by unknown genes and (kb|g.31903.CDS.1447 or kb|g.31903.CDS.1403 or kb|g.31903.CDS.1766) and unknown genes.
- Phosphoenolpyruvate [cytosol_0] + Sorbitol [extracellular_0] <=> Pyruvate [cytosol_0] + Sorbitol 6-phosphate [cytosol_0]. D-sorbitol transport via PEP:Pyr PTS, encoded by unknown gene and (kb|g.31903.CDS.1447 or kb|g.31903.CDS.1403 or kb|g.31903.CDS.1766) and unknown genes.
- GLUM [extracellular_0] + Phosphoenolpyruvate [cytosol_0] <=> Pyruvate [cytosol_0] + D-Glucosamine phosphate [cytosol_0]. D-glucosamine transport via PEP:Pyr PTS, encoded by unknown gene and (kb|g.31903.CDS.1447 or kb|g.31903.CDS.1403 or kb|g.31903.CDS.1766).
- Phosphoenolpyruvate [cytosol_0] + N-Acetyl-D-glucosamine [extracellular_0] <=> Pyruvate [cytosol_0] + N-Acetyl-D-glucosamine 6-phosphate [cytosol_0]. N-Acetyl-D-glucosamine transport via PEP:Pyr PTS, encoded by unknown gene and kb|g.31903.CDS.1645 and (kb|g.31903.CDS.1447 or kb|g.31903.CDS.1403 or kb|g.31903.CDS.1766) and kb|g.31903.CDS.1645.
- Phosphoenolpyruvate [cytosol_0] + TRHL [extracellular_0] <=> Trehalose 6-phosphate [cytosol_0] + Pyruvate [cytosol_0]. trehalose transport via PEP:Pyr PTS (EC 2.7.1.69), encoded by unknown gene and kb|g.31903.CDS.1670 and (kb|g.31903.CDS.1447 or kb|g.31903.CDS.1403 or kb|g.31903.CDS.1766) and kb|g.31903.CDS.1670.
- D-Mannose [extracellular_0] + Phosphoenolpyruvate [cytosol_0] <=> D-mannose-6-phosphate [cytosol_0] + Pyruvate [cytosol_0]. D-mannose transport via PEP:Pyr PTS, encoded by unknown genes and (kb|g.31903.CDS.1447 or kb|g.31903.CDS.1403 or kb|g.31903.CDS.1766) and unknown gene.
- Sucrose [extracellular_0] + Phosphoenolpyruvate [cytosol_0] <=> 6-Phosphosucrose [cytosol_0] + Pyruvate [cytosol_0]. sucrose transport via PEP:Pyr PTS, encoded by unknown gene and (kb|g.31903.CDS.1447 or kb|g.31903.CDS.1403 or kb|g.31903.CDS.1766) and unknown genes.
- Maltose [extracellular_0] + Phosphoenolpyruvate [cytosol_0] <=> Pyruvate [cytosol_0] + maltose-6-phosphate [cytosol_0]. maltose transport via PEP:Pyr PTS, encoded by kb|g.31903.CDS.1882 or (unknown gene and (kb|g.31903.CDS.1447 or kb|g.31903.CDS.1403 or kb|g.31903.CDS.1766) and unknown genes.
- Ursin [extracellular_0] + Phosphoenolpyruvate [cytosol_0] <=> Pyruvate [cytosol_0] + Arbutin-6P [cytosol_0]. arbutin transport via PEP:Pyr PTS, encoded by unknown genes and (kb|g.31903.CDS.1447 or kb|g.31903.CDS.1403 or kb|g.31903.CDS.1766) and unknown genes.
- Butyrate [extracellular_0] + H+ [extracellular_0] <=> Butyrate [cytosol_0] + H+ [cytosol_0]. butanoate transport in via proton symport, encoded by kb|g.31903.CDS.767.
- ATP [cytosol_0] + Sulfoacetate [extracellular_0] + H2O [cytosol_0] => H+ [cytosol_0] + Sulfoacetate [cytosol_0] + Phosphate [cytosol_0] + ADP [cytosol_0]. sulfoacetate transport via ABC system, encoded by (kb|g.31903.CDS.2525 or kb|g.31903.CDS.689) and kb|g.31903.CDS.914 and kb|g.31903.CDS.11.
- L-Proline [extracellular_0] <=> L-Proline [cytosol_0]. EX_pro_L_e, encoded by kb|g.31903.CDS.330 or kb|g.31903.CDS.5121.
- Na+ [extracellular_0] + L-Proline [extracellular_0] <=> Na+ [cytosol_0] + L-Proline [cytosol_0]. Na+:proline symport, encoded by kb|g.31903.CDS.5111.
- H+ [extracellular_0] + L-Proline [extracellular_0] <=> H+ [cytosol_0] + L-Proline [cytosol_0]. L-proline transport in via proton symport, encoded by kb|g.31903.CDS.330 or kb|g.31903.CDS.5121.
- H+ [extracellular_0] + D-Serine [extracellular_0] <=> H+ [cytosol_0] + D-Serine [cytosol_0]. D-serine transport in/out via proton symport (EC 2.A.3.1.-), encoded by kb|g.31903.CDS.519.
- ATP [cytosol_0] + Glycerol-3-phosphate [extracellular_0] + H2O [cytosol_0] => H+ [cytosol_0] + Glycerol-3-phosphate [cytosol_0] + Phosphate [cytosol_0] + ADP [cytosol_0]. sn-Glycerol ABC transport (EC 3.6.3.20, 7.6.2.j), encoded by (kb|g.31903.CDS.2499 or kb|g.31903.CDS.2249) or kb|g.31903.CDS.2893.
- ATP [cytosol_0] + H2O [cytosol_0] + L-Histidine [extracellular_0] => H+ [cytosol_0] + Phosphate [cytosol_0] + L-Histidine [cytosol_0] + ADP [cytosol_0]. L-Histidine-ABC transport (EC 3.6.3.21), encoded by kb|g.31903.CDS.1044 or (kb|g.31903.CDS.3259 or kb|g.31903.CDS.769) or (kb|g.31903.CDS.3468 or kb|g.31903.CDS.5531 or kb|g.31903.CDS.407) or kb|g.31903.CDS.502.
- H+ [extracellular_0] + K+ [cytosol_0] <=> H+ [cytosol_0] + K+ [extracellular_0]. potassium transport out via proton antiport (EC 2.A.37.-.-), encoded by (kb|g.31903.CDS.2810 or kb|g.31903.CDS.1787) or kb|g.31903.CDS.4318.
- ATP [cytosol_0] + H2O [cytosol_0] + Cys-Gly [extracellular_0] => H+ [cytosol_0] + Phosphate [cytosol_0] + ADP [cytosol_0] + Cys-Gly [cytosol_0]. Dipeptide transport via ABC system (cgly) (EC 3.6.3.23, 3.A.1.5.-), encoded by (kb|g.31903.CDS.4229 or kb|g.31903.CDS.1365 or kb|g.31903.CDS.1911 or kb|g.31903.CDS.1189 or kb|g.31903.CDS.1617 or kb|g.31903.CDS.1034) or (kb|g.31903.CDS.952 or kb|g.31903.CDS.4452) or kb|g.31903.CDS.2537 or (kb|g.31903.CDS.2894 or kb|g.31903.CDS.2057).
- 2 H+ [cytosol_0] + 2-Demethylmenaquinone 8 [cytosol_0] + H2 [cytosol_0] => 2 H+ [extracellular_0] + 2-Demethylmenaquinol 8 [cytosol_0]. Hydrogenase (Demethylmenaquinone-8: 2 protons) (EC 1.18.99.1), encoded by (kb|g.31903.CDS.1258 or kb|g.31903.CDS.1908) and (kb|g.31903.CDS.1838 or kb|g.31903.CDS.1802).
- ATP [cytosol_0] + H2O [cytosol_0] + ala-L-glu-L [extracellular_0] => H+ [cytosol_0] + Phosphate [cytosol_0] + ADP [cytosol_0] + ala-L-glu-L [cytosol_0]. Dipeptide transport via ABC system (ala-glu) (EC 3.A.1.5.-), encoded by (kb|g.31903.CDS.4229 or kb|g.31903.CDS.1365 or kb|g.31903.CDS.1911 or kb|g.31903.CDS.1189 or kb|g.31903.CDS.1617 or kb|g.31903.CDS.1034) or (kb|g.31903.CDS.952 or kb|g.31903.CDS.4452) or kb|g.31903.CDS.2537 or (kb|g.31903.CDS.2894 or kb|g.31903.CDS.2057).
- L-Methionine [extracellular_0] + ATP [cytosol_0] + H2O [cytosol_0] => H+ [cytosol_0] + L-Methionine [cytosol_0] + Phosphate [cytosol_0] + ADP [cytosol_0]. L-Methionine ABC transport (EC 3.6.3.22), encoded by (kb|g.31903.CDS.4428 or kb|g.31903.CDS.3956 or kb|g.31903.CDS.4387) and (kb|g.31903.CDS.4556 or kb|g.31903.CDS.4356) and unknown gene.
- (R)-3-Hydroxybutanoate [extracellular_0] <=> (R)-3-Hydroxybutanoate [cytosol_0]. transport of (r)-3-hydroxybutanoate [extraorganism-cytosol](passive), encoded by kb|g.31903.CDS.1982.
- H+ [extracellular_0] + XAN [extracellular_0] <=> H+ [cytosol_0] + XAN [cytosol_0]. Xanthine ion-coupled transport (EC 2.A.40.-.-), encoded by kb|g.31903.CDS.5342 or kb|g.31903.CDS.4401 or kb|g.31903.CDS.4790.
- H+ [extracellular_0] + L-Glutamate [extracellular_0] <=> H+ [cytosol_0] + L-Glutamate [cytosol_0]. GLUt2, encoded by kb|g.31903.CDS.4091.
- gly-asp-L [extracellular_0] + ATP [cytosol_0] + H2O [cytosol_0] => H+ [cytosol_0] + gly-asp-L [cytosol_0] + Phosphate [cytosol_0] + ADP [cytosol_0]. Dipeptide transport via ABC system (gly-asp) (EC 3.6.3.23), encoded by (kb|g.31903.CDS.4229 or kb|g.31903.CDS.1365 or kb|g.31903.CDS.1911 or kb|g.31903.CDS.1189 or kb|g.31903.CDS.1617 or kb|g.31903.CDS.1034) or (kb|g.31903.CDS.952 or kb|g.31903.CDS.4452) or kb|g.31903.CDS.2537 or (kb|g.31903.CDS.2894 or kb|g.31903.CDS.2057).
- ATP [cytosol_0] + H2O [cytosol_0] + hexanesulfonate [extracellular_0] => H+ [cytosol_0] + Phosphate [cytosol_0] + hexanesulfonate [cytosol_0] + ADP [cytosol_0]. hexanesulfonate transport via ABC system, encoded by (kb|g.31903.CDS.2525 or kb|g.31903.CDS.689) and kb|g.31903.CDS.914 and kb|g.31903.CDS.11.
- 2.5 H+ [cytosol_0] + Ubiquinol-8 [cytosol_0] + 0.5 O2 [cytosol_0] => 2.5 H+ [extracellular_0] + H2O [cytosol_0] + Ubiquinone-8 [cytosol_0]. cytochrome oxidase bo3 (ubiquinol-8: 2.5 protons), encoded by kb|g.31903.CDS.1998 or unknown genes and kb|g.31903.CDS.1684 and kb|g.31903.CDS.1822 and unknown gene) or (kb|g.31903.CDS.3770 and kb|g.31903.CDS.3340) or unknown genes and kb|g.31903.CDS.2334).
- 6 H+ [cytosol_0] + 2 Cytochrome c2+ [cytosol_0] + 0.5 O2 [cytosol_0] <=> 4 H+ [extracellular_0] + H2O [cytosol_0] + 2 Cytochrome c3+ [cytosol_0]. cytochrome-c oxidase (H+/e- = 2) (EC 1.9.3.1), encoded by unknown gene and kb|g.31903.CDS.4750 and kb|g.31903.CDS.4020 and kb|g.31903.CDS.4384.
- ATP [cytosol_0] + H2O [cytosol_0] + H2S2O3 [extracellular_0] => H+ [cytosol_0] + Phosphate [cytosol_0] + H2S2O3 [cytosol_0] + ADP [cytosol_0]. Thiosulfate-ABC transport (EC 3.6.3.25, 7.3.2.d), encoded by (kb|g.31903.CDS.5896 or kb|g.31903.CDS.4177) or kb|g.31903.CDS.4840.
- H+ [extracellular_0] + L-Phenylalanine [extracellular_0] <=> H+ [cytosol_0] + L-Phenylalanine [cytosol_0]. PHEt6 (EC 2.A.3.1.-), encoded by unknown gene and (kb|g.31903.CDS.5138 or kb|g.31903.CDS.2625).
- H+ [extracellular_0] + Glycine [extracellular_0] <=> H+ [cytosol_0] + Glycine [cytosol_0]. glycine transport in/out via proton symport (EC 2.A.3.1.-), encoded by kb|g.31903.CDS.519.
- D-Galactonate [extracellular_0] + H+ [extracellular_0] <=> D-Galactonate [cytosol_0] + H+ [cytosol_0]. D-galactonate transport via proton symport, reversible, encoded by kb|g.31903.CDS.4485.
- ATP [cytosol_0] + H2O [cytosol_0] + Ala-His [extracellular_0] => H+ [cytosol_0] + Phosphate [cytosol_0] + Ala-His [cytosol_0] + ADP [cytosol_0]. Dipeptide transport via ABC system (ala-his) (EC 3.6.3.23, 3.A.1.5.-), encoded by (kb|g.31903.CDS.4229 or kb|g.31903.CDS.1365 or kb|g.31903.CDS.1911 or kb|g.31903.CDS.1189 or kb|g.31903.CDS.1617 or kb|g.31903.CDS.1034) or (kb|g.31903.CDS.952 or kb|g.31903.CDS.4452) or kb|g.31903.CDS.2537 or (kb|g.31903.CDS.2894 or kb|g.31903.CDS.2057).
- H+ [extracellular_0] + Acetoacetate [extracellular_0] <=> H+ [cytosol_0] + Acetoacetate [cytosol_0]. acetoacetate transport via proton symport, encoded by kb|g.31903.CDS.767.
- Nicotinamide ribonucleotide [extracellular_0] <=> Nicotinamide ribonucleotide [cytosol_0]. NMN permease, encoded by kb|g.31903.CDS.3865.
- ATP [cytosol_0] + Gly-Leu [extracellular_0] + H2O [cytosol_0] => Gly-Leu [cytosol_0] + Phosphate [cytosol_0] + ADP [cytosol_0]. Gly-Leu ABC transporters (EC 3.A.1.5.-), encoded by (kb|g.31903.CDS.4229 or kb|g.31903.CDS.1365 or kb|g.31903.CDS.1911 or kb|g.31903.CDS.1189 or kb|g.31903.CDS.1617 or kb|g.31903.CDS.1034) or (kb|g.31903.CDS.952 or kb|g.31903.CDS.4452) or kb|g.31903.CDS.2537 or (kb|g.31903.CDS.2894 or kb|g.31903.CDS.2057).
- ATP [cytosol_0] + L-Aspartate [extracellular_0] + H2O [cytosol_0] => H+ [cytosol_0] + L-Aspartate [cytosol_0] + Phosphate [cytosol_0] + ADP [cytosol_0]. L-Aspartate-ABC transport (EC 3.6.3.21), encoded by (kb|g.31903.CDS.751 or kb|g.31903.CDS.5608) and (kb|g.31903.CDS.561 or kb|g.31903.CDS.4027) and (kb|g.31903.CDS.4738 or kb|g.31903.CDS.553 or kb|g.31903.CDS.508) and (kb|g.31903.CDS.882 or kb|g.31903.CDS.4794).
- Aminoethanol [extracellular_0] + H+ [extracellular_0] <=> Aminoethanol [cytosol_0] + H+ [cytosol_0]. ethanolamine transport in/out via proton symport (EC 2.A.3.5.-), encoded by kb|g.31903.CDS.4899 or kb|g.31903.CDS.4139.
- ATP [cytosol_0] + H2O [cytosol_0] + ala-L-asp-L [extracellular_0] => H+ [cytosol_0] + Phosphate [cytosol_0] + ADP [cytosol_0] + ala-L-asp-L [cytosol_0]. Dipeptide transport via ABC system (ala-asp) (EC 3.6.3.23, 3.A.1.5.-), encoded by (kb|g.31903.CDS.4229 or kb|g.31903.CDS.1365 or kb|g.31903.CDS.1911 or kb|g.31903.CDS.1189 or kb|g.31903.CDS.1617 or kb|g.31903.CDS.1034) or (kb|g.31903.CDS.952 or kb|g.31903.CDS.4452) or kb|g.31903.CDS.2537 or (kb|g.31903.CDS.2894 or kb|g.31903.CDS.2057).
- D-Glucose [extracellular_0] + H2O [extracellular_0] + Ubiquinone-8 [cytosol_0] => H+ [extracellular_0] + Ubiquinol-8 [cytosol_0] + GLCN [extracellular_0]. Glucose dehydrogenase (ubiquinone-8 as acceptor), encoded by kb|g.31903.CDS.472 or kb|g.31903.CDS.3764.
- ATP [cytosol_0] + H2O [cytosol_0] + Maltohexaose [extracellular_0] => H+ [cytosol_0] + Phosphate [cytosol_0] + Maltohexaose [cytosol_0] + ADP [cytosol_0]. maltohexaose transport via ABC system, encoded by kb|g.31903.CDS.1882.
- ATP [cytosol_0] + H2O [cytosol_0] + L-Proline [extracellular_0] => H+ [cytosol_0] + Phosphate [cytosol_0] + L-Proline [cytosol_0] + ADP [cytosol_0]. L-Proline-ABC transport (EC 3.6.3.22), encoded by (kb|g.31903.CDS.1202 or kb|g.31903.CDS.335) or (kb|g.31903.CDS.4453 or kb|g.31903.CDS.131 or kb|g.31903.CDS.973 or kb|g.31903.CDS.87).
- L-Malate [extracellular_0] + H+ [extracellular_0] <=> L-Malate [cytosol_0] + H+ [cytosol_0]. L-malate transport in via proton symport (EC 2.A.56.-.-), encoded by kb|g.31903.CDS.2199.
- H+ [cytosol_0] + Phosphate [cytosol_0] => H+ [extracellular_0] + Phosphate [extracellular_0]. PIt6 (EC 2.A.20.-.-), encoded by kb|g.31903.CDS.531 or kb|g.31903.CDS.2426.
- Taurine [extracellular_0] + ATP [cytosol_0] + H2O [cytosol_0] => H+ [cytosol_0] + Taurine [cytosol_0] + Phosphate [cytosol_0] + ADP [cytosol_0]. Taurine-ABC transport (EC 3.6.3.36, 3.A.1.17.-), encoded by (kb|g.31903.CDS.653 or kb|g.31903.CDS.4744 or kb|g.31903.CDS.1056) or (kb|g.31903.CDS.4660 or kb|g.31903.CDS.294 or kb|g.31903.CDS.1369) or (kb|g.31903.CDS.504 or kb|g.31903.CDS.1266 or kb|g.31903.CDS.4334) or ((kb|g.31903.CDS.2525 or kb|g.31903.CDS.689) and kb|g.31903.CDS.914 and kb|g.31903.CDS.11).
- Putrescine [extracellular_0] + H+ [extracellular_0] => Putrescine [cytosol_0] + H+ [cytosol_0]. Putrescine transport in via proton symport, encoded by kb|g.31903.CDS.2389.
- Putrescine [extracellular_0] + Ornithine [cytosol_0] <=> Putrescine [cytosol_0] + Ornithine [extracellular_0]. putrescine/ornithine antiporter, encoded by kb|g.31903.CDS.2389.
- ATP [cytosol_0] + H2O [cytosol_0] + Ornithine [extracellular_0] => H+ [cytosol_0] + Phosphate [cytosol_0] + Ornithine [cytosol_0] + ADP [cytosol_0]. L-Ornithine-ABC transport (EC 3.6.3.21), encoded by kb|g.31903.CDS.560.
- Ornithine [cytosol_0] + L-Arginine [extracellular_0] <=> Ornithine [extracellular_0] + L-Arginine [cytosol_0]. arginine/ornithine antiporter, encoded by kb|g.31903.CDS.2557 or kb|g.31903.CDS.1031 or kb|g.31903.CDS.2532.
- ATP [cytosol_0] + H2O [cytosol_0] + Ala-Gln [extracellular_0] => H+ [cytosol_0] + Phosphate [cytosol_0] + ADP [cytosol_0] + Ala-Gln [cytosol_0]. Dipeptide transport via ABC system (ala-gln) (EC 3.6.3.23, 3.A.1.5.-), encoded by (kb|g.31903.CDS.4229 or kb|g.31903.CDS.1365 or kb|g.31903.CDS.1911 or kb|g.31903.CDS.1189 or kb|g.31903.CDS.1617 or kb|g.31903.CDS.1034) or (kb|g.31903.CDS.952 or kb|g.31903.CDS.4452) or kb|g.31903.CDS.2537 or (kb|g.31903.CDS.2894 or kb|g.31903.CDS.2057).
- ATP [cytosol_0] + H2O [cytosol_0] + L-Isoleucine [extracellular_0] => H+ [cytosol_0] + Phosphate [cytosol_0] + ADP [cytosol_0] + L-Isoleucine [cytosol_0]. L-Isoleucine-ABC transport (EC 3.6.3.22), encoded by kb|g.31903.CDS.5070 or (kb|g.31903.CDS.3805 or kb|g.31903.CDS.507 or kb|g.31903.CDS.5799) or (kb|g.31903.CDS.55 or kb|g.31903.CDS.2596 or kb|g.31903.CDS.5509 or kb|g.31903.CDS.3431 or kb|g.31903.CDS.3149) or (kb|g.31903.CDS.928 or kb|g.31903.CDS.3780 or kb|g.31903.CDS.5903) or (kb|g.31903.CDS.3135 or kb|g.31903.CDS.2232 or kb|g.31903.CDS.3761 or kb|g.31903.CDS.603 or kb|g.31903.CDS.5076).
- H+ [extracellular_0] + L-Isoleucine [extracellular_0] <=> H+ [cytosol_0] + L-Isoleucine [cytosol_0]. Branched chain amino acid:H+ symporter (Isoleucine), encoded by kb|g.31903.CDS.2016.
- 3 Na+ [extracellular_0] + Phosphate [extracellular_0] <=> 3 Na+ [cytosol_0] + Phosphate [cytosol_0]. PIt8 (EC 2.A.58.-.-), encoded by kb|g.31903.CDS.4198.
- NH3 [extracellular_0] <=> NH3 [cytosol_0]. Ammonia transport via diffusion, encoded by kb|g.31903.CDS.536 or kb|g.31903.CDS.4985.